# Glutathione metabolism - Alicycliphilus denitrificans BC
KEGG pathway adn00480
Organism: Alicycliphilus denitrificans BC (Prokaryotes > Bacteria > Betaproteobacteria > Alicycliphilus)
The steps and any description are KEGG's general ones. This genome's genes are matched to them by orthology.
Class: Metabolism > Metabolism of other amino acids

[Glutathione biosynthesis, glutamate => glutathione (module M00118, complete in this genome)]
Step 1: L-Glutamate => gamma-L-Glutamyl-L-cysteine. ATP + L-Glutamate + L-Cysteine <=> ADP + Orthophosphate + gamma-L-Glutamyl-L-cysteine (R00894, EC 6.3.2.2). Catalysed by glutamate---cysteine ligase: Alide_4101, Alide_2008; glutamate---cysteine ligase / carboxylate-amine ligase: Alide_4060.
Step 2: gamma-L-Glutamyl-L-cysteine => Glutathione. ATP + gamma-L-Glutamyl-L-cysteine + Glycine <=> ADP + Orthophosphate + Glutathione (R00497, EC 6.3.2.3). Catalysed by glutathione synthase: Alide_4098.

[Further reactions]
* 5-Oxoproline => L-Glutamate. ATP + 5-Oxoproline + 2 H2O <=> ADP + Orthophosphate + L-Glutamate (R00251, EC 3.5.2.9). Catalysed by 5-oxoprolinase (ATP-hydrolysing) subunit A: Alide_1006, Alide_1631; 5-oxoprolinase (ATP-hydrolysing) subunit B: Alide_1004; 5-oxoprolinase (ATP-hydrolysing) subunit C: Alide_1005.
* NADPH + Glutathione disulfide => NADP+ + Glutathione. 2 Glutathione + NADP+ <=> Glutathione disulfide + NADPH + H+ (R00115, EC 1.8.1.7). Catalysed by glutathione reductase (NADPH): Alide_1971.
* Glutathione => Cys-Gly + L-Glutamate. Glutathione + H2O <=> Cys-Gly + L-Glutamate (R00494, EC 3.4.19.13). Catalysed by gamma-glutamyltranspeptidase / glutathione hydrolase: Alide_1400, Alide_3091, Alide_3986, Alide_4353.
* Cys-Gly => Glycine + L-Cysteine. Cys-Gly + H2O <=> L-Cysteine + Glycine (R00899, EC 3.4.11.1, 3.4.11.2). Catalysed by leucyl aminopeptidase: Alide_2172; aminopeptidase N: Alide_1485.
* Glutathione + L-Amino acid => (5-L-Glutamyl)-L-amino acid + Cys-Gly. Glutathione + L-Amino acid <=> Cys-Gly + (5-L-Glutamyl)-L-amino acid (R01262, EC 2.3.2.2). Catalysed by gamma-glutamyltranspeptidase / glutathione hydrolase: Alide_1400, Alide_3091, Alide_3986, Alide_4353.
* RX + Glutathione => R-S-Glutathione. RX + Glutathione <=> Halide + R-S-Glutathione (R03522, EC 2.5.1.18). Catalysed by glutathione S-transferase: Alide_0292, Alide_4246, Alide_0045, Alide_0609, Alide_3803.
* R-S-Glutathione => R-S-Cysteinylglycine + L-Glutamate. R-S-Glutathione + H2O <=> R-S-Cysteinylglycine + L-Glutamate (R03916, EC 2.3.2.2). Catalysed by gamma-glutamyltranspeptidase / glutathione hydrolase: Alide_1400, Alide_3091, Alide_3986, Alide_4353.
* R-S-Cysteinylglycine => S-Substituted L-cysteine + Glycine. R-S-Cysteinylglycine + H2O <=> S-Substituted L-cysteine + Glycine (R04951, EC 3.4.11.1, 3.4.11.2). Catalysed by leucyl aminopeptidase: Alide_2172; aminopeptidase N: Alide_1485.
* Glutathione <=> Cys-Gly + 5-Oxoproline (R11861, EC 4.3.2.7). Catalysed by glutathione-specific gamma-glutamylcyclotransferase: Alide_1592.
* Glutathione => Glutathione disulfide. 2 Glutathione + ROOH <=> Glutathione disulfide + H2O + ROH (R12578, EC 1.11.1.27). Catalysed by glutaredoxin/glutathione-dependent peroxiredoxin: Alide_0421.
* NADP+ => NADPH. Isocitrate + NADP+ <=> 2-Oxoglutarate + CO2 + NADPH + H+ (R00267, EC 1.1.1.42). Catalysed by isocitrate dehydrogenase: Alide_2620, Alide_2622.
* Putrescine => Spermidine. S-Adenosylmethioninamine + Putrescine <=> 5'-Methylthioadenosine + Spermidine (R01920, EC 2.5.1.16). Catalysed by spermidine synthase: Alide_0860, Alide_4356.
* Cadaverine => Aminopropylcadaverine. S-Adenosylmethioninamine + Cadaverine <=> 5'-Methylthioadenosine + Aminopropylcadaverine (R08359, EC 2.5.1.16). Catalysed by spermidine synthase: Alide_0860, Alide_4356.

[Modules complete in this genome]
* Glutathione biosynthesis, glutamate => glutathione (M00118)
